Pathway: Flavone and flavonol biosynthesis - Prunus mume (Japanese apricot)
KEGG pathway pmum00944
Organism: Prunus mume (Japanese apricot) (Eukaryotes > Plants > Eudicots > Rose family)
The steps and any description are KEGG's general ones. This genome's genes are matched to them by orthology.
Class: Metabolism > Biosynthesis of other secondary metabolites

Flavones and flavonols (3-hydroxyflavones) are common flavonoids in the plant kingdom. They are synthesized as part of the flavonoid modification pathways in aglycone and glucoside forms.

Reactions
Apigenin => Luteolin. Apigenin + [Reduced NADPH---hemoprotein reductase] + Oxygen <=> Luteolin + [Oxidized NADPH---hemoprotein reductase] + H2O (R06537, EC 1.14.14.82). Catalysed by flavonoid 3'-monooxygenase: TT7 (103338591).
Kaempferol => Quercetin. Kaempferol + [Reduced NADPH---hemoprotein reductase] + Oxygen <=> Quercetin + [Oxidized NADPH---hemoprotein reductase] + H2O (R06538, EC 1.14.14.82). Catalysed by flavonoid 3'-monooxygenase: TT7.
Isoquercitrin => Quercetin 3-O-beta-D-glucosyl-(1->2)-beta-D-glucoside. Isoquercitrin + UDP-glucose <=> Quercetin 3-O-beta-D-glucosyl-(1->2)-beta-D-glucoside + UDP (R06812, EC 2.4.1.239). Catalysed by flavonol-3-O-glucoside/galactoside glucosyltransferase: 103343492.
Myricetin => Laricitrin. Myricetin + S-Adenosyl-L-methionine <=> Laricitrin + S-Adenosyl-L-homocysteine (R06815, EC 2.1.1.267). Catalysed by flavonoid O-methyltransferase: 103322058, 103331367.
Laricitrin => Syringetin. Laricitrin + S-Adenosyl-L-methionine <=> Syringetin + S-Adenosyl-L-homocysteine (R06816, EC 2.1.1.267). Catalysed by flavonoid O-methyltransferase: 103322058, 103331367.
Kaempferol 3-O-glucoside => Kaempferol 3-O-beta-D-glucosyl-(1->2)-beta-D-glucoside. Kaempferol 3-O-glucoside + UDP-glucose <=> Kaempferol 3-O-beta-D-glucosyl-(1->2)-beta-D-glucoside + UDP (R06804, EC 2.4.1.239). Catalysed by flavonol-3-O-glucoside/galactoside glucosyltransferase: 103343492.
Kaempferol-3-O-galactoside => Kaempferol 3-O-beta-D-glucosylgalactoside. Kaempferol-3-O-galactoside + UDP-glucose <=> Kaempferol 3-O-beta-D-glucosylgalactoside + UDP (R08128, EC 2.4.1.-). Catalysed by flavonol-3-O-glucoside/galactoside glucosyltransferase: 103343492.
